Pyrimidine degradation in Streptococcus thermophilus JIM 8232

Genome GCF_000253395.1 (Bacilli); 6 of 7 orthologous groups present.

- PncA, Ureidoacrylate amidohydrolase (COG1335; EC 3.5.1.110): STH8232_RS08110 (WP_002946999.1, 183 aa)
  (1) (Z)-3-ureidoacrylate + H2O + H(+) = (Z)-3-aminoacrylate + NH4(+) + CO2. (2) (Z)-2-methylureidoacrylate + H2O + H(+) = (Z)-2-methylaminoacrylate + NH4(+) + CO2
- RidA, Enamine deaminase RidA (COG0251; EC 3.5.99.10): STH8232_RS04475 (WP_002950526.1, 126 aa)
  (1) 2-iminobutanoate + H2O = 2-oxobutanoate + NH4(+). (2) 2-iminopropanoate + H2O = pyruvate + NH4(+)
- NfnB, Malonic semialdehyde reductase (COG0778; EC 1.1.1.298): STH8232_RS05765 (WP_011681198.1, 248 aa), STH8232_RS06815 (WP_014608498.1, 210 aa)
  3-hydroxypropanoate + NADP(+) = 3-oxopropanoate + NADPH + H(+)
- YdfG, 3-hydroxy acid dehydrogenase (COG4221; 1.1.1.298;EC 1.1.1.381): STH8232_RS03925 (WP_014621399.1, 254 aa)
  3-hydroxypropanoate + NADP(+) = 3-oxopropanoate + NADPH + H(+); L-allo-threonine + NADP(+) = aminoacetone + CO2 + NADPH
- RutF, NADH-flavin reductase (COG1853; EC 1.5.1.42): STH8232_RS02585 (WP_014621232.1, 196 aa)
  FMNH2 + NAD(+) = FMN + NADH + 2 H(+)
- UraA, Xanthine/uracil permease (COG2233): STH8232_RS02815 (WP_011680858.1, 425 aa)
Not found in this genome: SsuD (COG2141)
